Organism: Dinghuibacter silviterrae. Proteins placed by automatic annotation (unreviewed entries).

Sub-pathway: alpha-ribazole from 5,6-dimethylbenzimidazole
Step 1 of 2: nicotinate-nucleotide--dimethylbenzimidazole phosphoribosyltransferase (EC 2.4.2.21). Genes: cobT (EDB95_1096, A0A4R8DQ88)
  5,6-dimethylbenzimidazole + nicotinate beta-D-ribonucleotide = alpha-ribazole 5'-phosphate + nicotinate + H(+) [RHEA:11196]

Pathway: alpha-ribazole biosynthesis (nucleoside biosynthesis) in Dinghuibacter silviterrae.
